One subsystem of 2093857.46 (emmamglass/ProbioticsAndWomensHealth), a genome-scale metabolic model of Dysosmobacter welbionis: 7 reactions and 11 genes.
The model file names no subsystems; reactions are grouped by the subsystem or pathway that their identifiers have in BiGG, VMH, KEGG or MetaCyc, so a group may be only a fragment of its pathway.
Identifiers like gtl:EP073_02575 are KEGG genes, often of other species, which seem to stand in for this genome's matching genes.

reaction | equation | compartment | EC | gene rule | PMID
rxn02527 | Butanal + NADH + H+ ⇌ n-Butanol + NAD | cytosol | 1.1.1.- | gtl:EP073_02575 | -
ENZRXN-201-RXN | NADPH + H+ + Butanal ⇌ NADP + n-Butanol | cytosol | 1.1.1.- | gtl:EP073_02575 | -
Succinate-Semialdehyde:Nadp+ Oxidoreductase (Coa-Acylating) | NADPH + H+ + Succinyl-CoA ⇌ NADP + CoA + 4-Oxobutanoate | cytosol | 1.2.1.76 | cdf:CD630_23420 | -
4-Hydroxybutanoate:NAD+ oxidoreductase | NADH + H+ + 4-Oxobutanoate ⇌ NAD + 4-Hydroxybutanoate | cytosol | 1.1.1.61, 1.2.1.16 | obj:EIO64_02860 or fpla:A4U99_16840 | -
RXN-8889 | 4-Hydroxybutanoate + Acetyl-CoA ⇌ 4-Hydroxybutyryl-CoA + Acetate | cytosol | 2.8.3.- | ibu:IB211_00285 or obj:EIO64_11120 or swo:Swol_1744 or arf:AR1Y2_2846 or ova:OBV_23410 | -
butanal dehydrogenase | NAD + CoA + Butanal ⇌ NADH + H+ + Butyryl-CoA | cytosol | 1.2.1.10, 1.2.1.57, 1.2.1.87 | ova:OBV_16540 | -
Vinylacetyl-CoA delta3-delta2-isomerase | 3-Butenoyl-CoA ⇌ Crotonyl-CoA | cytosol | 5.3.3.3 | obj:EIO64_09505 | -

Subsystem: Butanoate metabolism